Organism: Streptomyces laurentii. Proteins placed by automatic annotation (unreviewed entries).

Sub-pathway: L-homoserine from L-aspartate
Step 1 of 3: aspartate kinase (EC 2.7.2.4). Genes: SLA_3437 (A0A160P135)
  L-aspartate + ATP = 4-phospho-L-aspartate + ADP [RHEA:23776]
Step 2 of 3: aspartate-semialdehyde dehydrogenase (EC 1.2.1.11). Genes: asd (SLA_2322, A0A160NZA3)
  L-aspartate 4-semialdehyde + phosphate + NADP(+) = 4-phospho-L-aspartate + NADPH + H(+) [RHEA:24284]
Step 3 of 3: homoserine dehydrogenase (EC 1.1.1.3). Genes: SLA_5195 (A0A160P504)
  L-homoserine + NAD(+) = L-aspartate 4-semialdehyde + NADH + H(+) [RHEA:15757]
  L-homoserine + NADP(+) = L-aspartate 4-semialdehyde + NADPH + H(+) [RHEA:15761]

Sub-pathway: L-methionine from L-homocysteine (MetH route)
Step 1 of 1: methionine synthase (EC 2.1.1.13). Genes: SLA_1193 (A0A160NW26), SLA_4170 (A0A169NQX3)
  (6S)-5-methyl-5,6,7,8-tetrahydrofolate + L-homocysteine = (6S)-5,6,7,8-tetrahydrofolate + L-methionine [RHEA:11172]

Pathway: L-methionine biosynthesis via de novo pathway (amino-acid biosynthesis) in Streptomyces laurentii.
